AMP biosynthesis via salvage pathway in Brevundimonas mediterranea

Class: Purine metabolism. Proteins placed by automatic annotation (unreviewed entries).

Sub-pathway: AMP from ADP
Step 1 of 1: adenylate kinase (EC 2.7.4.3). Genes: adk (BREV_BREV_01959, A0A6G7EKE8)
  AMP + ATP = 2 ADP [RHEA:12973]
